Organism: Aphanomyces euteiches. Proteins placed by automatic annotation (unreviewed entries).

Sub-pathway: UDP-alpha-D-glucuronate from UDP-alpha-D-glucose
Step 1 of 1: UDP-glucose 6-dehydrogenase (EC 1.1.1.22). Genes: Ae201684_004055 (A0A6G0XJG8)
  UDP-alpha-D-glucose + 2 NAD(+) + H2O = UDP-alpha-D-glucuronate + 2 NADH + 3 H(+) [RHEA:23596]

Pathway: UDP-alpha-D-glucuronate biosynthesis (nucleotide-sugar biosynthesis) in Aphanomyces euteiches.
